L-leucine biosynthesis in Halosimplex carlsbadense 2-9-1

Class: Amino-acid biosynthesis. Proteins placed by automatic annotation (unreviewed entries).

Sub-pathway: L-leucine from 3-methyl-2-oxobutanoate
Step 2 of 4: 3-isopropylmalate dehydratase (EC 4.2.1.33). Genes: leuC (C475_15068, M0CLV7), C475_15073 (M0CP12)
  (2R,3S)-3-isopropylmalate = (2S)-2-isopropylmalate [RHEA:32287]
Step 4 of 4: branched-chain-amino-acid transaminase (EC 2.6.1.42). Genes: ilvE (C475_04900, M0CY25)
  L-valine + 2-oxoglutarate = 3-methyl-2-oxobutanoate + L-glutamate [RHEA:24813]
  L-leucine + 2-oxoglutarate = 4-methyl-2-oxopentanoate + L-glutamate [RHEA:18321]
  L-isoleucine + 2-oxoglutarate = (S)-3-methyl-2-oxopentanoate + L-glutamate [RHEA:24801]
